Amino sugar and nucleotide sugar metabolism - Streptococcus ruminicola
KEGG pathway srum00520
Organism: Streptococcus ruminicola (Prokaryotes > Bacteria > Bacilli > Streptococcus)
Derived from the reference map by orthology, which does not show that the pathway is active here.
Class: Metabolism > Glycan biosynthesis and metabolism

## UDP-MurNAc biosynthesis, Fru-6P => UDP-MurNAc (module M00995, complete in this genome)
(1) D-Fructose 6-phosphate => D-Glucosamine 6-phosphate. L-Glutamine + D-Fructose 6-phosphate <=> L-Glutamate + D-Glucosamine 6-phosphate (R00768, EC 2.6.1.16). Catalysed by glutamine---fructose-6-phosphate transaminase (isomerizing): glmS (GPZ88_08375).
(2) D-Glucosamine 6-phosphate <=> alpha-D-Glucosamine 1-phosphate. alpha-D-Glucosamine 1-phosphate <=> D-Glucosamine 6-phosphate (R02060, EC 5.4.2.10). Catalysed by phosphoglucosamine mutase: GPZ88_00625.
(3) alpha-D-Glucosamine 1-phosphate => N-Acetyl-alpha-D-glucosamine 1-phosphate. Acetyl-CoA + alpha-D-Glucosamine 1-phosphate <=> CoA + N-Acetyl-alpha-D-glucosamine 1-phosphate (R05332, EC 2.3.1.157). Catalysed by bifunctional UDP-N-acetylglucosamine pyrophosphorylase / glucosamine-1-phosphate N-acetyltransferase: glmU (GPZ88_02020).
(4) N-Acetyl-alpha-D-glucosamine 1-phosphate => UDP-N-acetyl-alpha-D-glucosamine. UTP + N-Acetyl-alpha-D-glucosamine 1-phosphate <=> Diphosphate + UDP-N-acetyl-alpha-D-glucosamine (R00416, EC 2.7.7.23). Catalysed by bifunctional UDP-N-acetylglucosamine pyrophosphorylase / glucosamine-1-phosphate N-acetyltransferase: glmU.
(5) UDP-N-acetyl-alpha-D-glucosamine => UDP-N-acetyl-3-(1-carboxyvinyl)-D-glucosamine. Phosphoenolpyruvate + UDP-N-acetyl-alpha-D-glucosamine <=> UDP-N-acetyl-3-(1-carboxyvinyl)-D-glucosamine + Orthophosphate (R00660, EC 2.5.1.7). Catalysed by UDP-N-acetylglucosamine 1-carboxyvinyltransferase: GPZ88_07625, murA (GPZ88_07715).
(6) UDP-N-acetyl-3-(1-carboxyvinyl)-D-glucosamine => UDP-N-acetylmuramate. UDP-N-acetylmuramate + NAD+ <=> UDP-N-acetyl-3-(1-carboxyvinyl)-D-glucosamine + NADH + H+ (R03191, EC 1.3.1.98). Catalysed by UDP-N-acetylmuramate dehydrogenase: murB (GPZ88_09515). Alternatively: UDP-N-acetylmuramate + NADP+ <=> UDP-N-acetyl-3-(1-carboxyvinyl)-D-glucosamine + NADPH + H+ (R03192, EC 1.3.1.98). Catalysed by UDP-N-acetylmuramate dehydrogenase: murB.

## UDP-Glc biosynthesis, Glc => UDP-Glc (module M00549, complete in this genome)
(1) alpha-D-Glucose => alpha-D-Glucose 6-phosphate. ATP + alpha-D-Glucose <=> ADP + alpha-D-Glucose 6-phosphate (R01786, EC 2.7.1.2). Catalysed by glucokinase: GPZ88_07025.
(2) alpha-D-Glucose 6-phosphate <=> D-Glucose 1-phosphate. D-Glucose 1-phosphate <=> alpha-D-Glucose 6-phosphate (R00959, EC 5.4.2.2). Catalysed by phosphoglucomutase: GPZ88_09080.
(3) D-Glucose 1-phosphate <=> UDP-glucose. UTP + D-Glucose 1-phosphate <=> Diphosphate + UDP-glucose (R00289, EC 2.7.7.9). Catalysed by UTP--glucose-1-phosphate uridylyltransferase: galU (GPZ88_03625).

## UDP-Gal biosynthesis, Gal => UDP-Gal (module M00554, complete in this genome)
(1) alpha-D-Galactose => alpha-D-Galactose 1-phosphate. ATP + alpha-D-Galactose <=> ADP + alpha-D-Galactose 1-phosphate (R01092, EC 2.7.1.6). Catalysed by galactokinase: GPZ88_05600.
(2) alpha-D-Galactose 1-phosphate <=> UDP-alpha-D-galactose. UDP-glucose + alpha-D-Galactose 1-phosphate <=> D-Glucose 1-phosphate + UDP-alpha-D-galactose (R00955, EC 2.7.7.12). Catalysed by UDPglucose--hexose-1-phosphate uridylyltransferase: galT (GPZ88_05605).

## Further reactions
D-Fructose 6-phosphate <=> D-Mannose 6-phosphate. D-Mannose 6-phosphate <=> D-Fructose 6-phosphate (R00772, EC 5.3.1.8). Catalysed by mannose-6-phosphate isomerase: manA (GPZ88_05375).
UDP-glucose <=> UDP-alpha-D-galactose (R00291, EC 5.1.3.2). Catalysed by UDP-glucose 4-epimerase: galE (GPZ88_05610).
D-Glucosamine 6-phosphate => D-Fructose 6-phosphate. D-Glucosamine 6-phosphate + H2O <=> D-Fructose 6-phosphate + Ammonia (R00765, EC 3.5.99.6). Catalysed by glucosamine-6-phosphate deaminase: nagB (GPZ88_07375).
N-Acetyl-D-glucosamine 6-phosphate => D-Glucosamine 6-phosphate. N-Acetyl-D-glucosamine 6-phosphate + H2O <=> D-Glucosamine 6-phosphate + Acetate (R02059, EC 3.5.1.25). Catalysed by N-acetylglucosamine-6-phosphate deacetylase: nagA (GPZ88_06460).
Chitobiose => N-Acetyl-D-glucosamine + N-Acetyl-alpha-D-glucosamine 1-phosphate. Chitobiose + Orthophosphate <=> N-Acetyl-D-glucosamine + N-Acetyl-alpha-D-glucosamine 1-phosphate (R09942, EC 2.4.1.280). Catalysed by N,N'-diacetylchitobiose phosphorylase: GPZ88_03485.
alpha-D-Glucose 6-phosphate <=> beta-D-Fructose 6-phosphate (R02740, EC 5.3.1.9). Catalysed by glucose-6-phosphate isomerase: GPZ88_03655.
alpha-D-Glucose 6-phosphate <=> D-Fructose 6-phosphate (R13199, EC 5.3.1.9). Catalysed by glucose-6-phosphate isomerase: GPZ88_03655.
D-Mannose => D-Mannose 6-phosphate. Protein N(pi)-phospho-L-histidine + D-Mannose <=> Protein histidine + D-Mannose 6-phosphate (R02630, EC 2.7.1.191). Catalysed by mannose PTS system EIIAB component: manX (GPZ88_06280); mannose PTS system EIIC component: GPZ88_06275, GPZ88_05160; mannose PTS system EIID component: GPZ88_06270.
D-Fructose => D-Fructose 6-phosphate. ATP + D-Fructose <=> ADP + D-Fructose 6-phosphate (R00760, EC 2.7.1.4). Catalysed by fructokinase: GPZ88_02800.

## Modules complete in this genome
UDP-Glc biosynthesis, Glc => UDP-Glc (M00549)
UDP-Gal biosynthesis, Gal => UDP-Gal (M00554)
UDP-GlcNAc biosynthesis, prokaryotes, Fru-6P => UDP-GlcNAc (M00909)
UDP-MurNAc biosynthesis, Fru-6P => UDP-MurNAc (M00995)
